Organism: Utricularia gibba
Source: MapMan bin assignment (PLAZA 5.0)

Genes assigned to this bin (2):
- unitig_899.g15214
- unitig_746.g26768

MapMan bin: Amino acid metabolism > degradation > threonine > threonine dehydratase
Identifier: 4.2.5.2
Parent bin: Amino acid metabolism > degradation > threonine
